Pathway: Carbon fixation pathways in prokaryotes - Ezakiella coagulans
KEGG pathway ecou00720
Organism: Ezakiella coagulans (Prokaryotes > Bacteria > other Bacillota > Ezakiella)
Projected from a reference pathway through KEGG orthologs, so not all of it need apply to this organism.
Class: Metabolism > Energy metabolism

Phosphate acetyltransferase-acetate kinase pathway, acetyl-CoA => acetate (module M00579, complete in this genome)
Step 1: Acetyl-CoA <=> Acetyl phosphate. Acetyl-CoA + Orthophosphate <=> CoA + Acetyl phosphate (R00230, EC 2.3.1.8). Catalysed by phosphate acetyltransferase: pta (M1R54_04510).
Step 2: Acetyl phosphate <=> Acetate. ATP + Acetate <=> ADP + Acetyl phosphate (R00315, EC 2.7.2.1). Catalysed by acetate kinase: M1R54_09080.

Further reactions
- Fumarate <=> (S)-Malate. (S)-Malate <=> Fumarate + H2O (R01082, EC 4.2.1.2). Catalysed by fumarate hydratase subunit alpha: M1R54_02145; fumarate hydratase subunit beta: M1R54_02140.
- Acetyl-CoA => Pyruvate. 2 Reduced ferredoxin + Acetyl-CoA + CO2 + 2 H+ <=> 2 Oxidized ferredoxin + Pyruvate + CoA (R01196, EC 1.2.7.1). Catalysed by pyruvate-ferredoxin/flavodoxin oxidoreductase: nifJ (M1R54_08465).
- Acetyl-CoA => Pyruvate. Pyruvate + CoA + Oxidized flavodoxin <=> Acetyl-CoA + CO2 + Reduced flavodoxin (R10866, EC 1.2.8.1). Catalysed by pyruvate-ferredoxin/flavodoxin oxidoreductase: nifJ.
- Pyruvate => Phosphoenolpyruvate. ATP + Pyruvate + Orthophosphate <=> AMP + Phosphoenolpyruvate + Diphosphate (R00206, EC 2.7.9.1). Catalysed by pyruvate, orthophosphate dikinase: ppdK (M1R54_01125).
- Formate + Tetrahydrofolate => 10-Formyltetrahydrofolate. Tetrahydrofolate + Formate + ATP <=> ADP + Orthophosphate + 10-Formyltetrahydrofolate (R00943, EC 6.3.4.3). Catalysed by formate--tetrahydrofolate ligase: M1R54_01740.
- 10-Formyltetrahydrofolate => 5,10-Methenyltetrahydrofolate. 5,10-Methenyltetrahydrofolate + H2O <=> 10-Formyltetrahydrofolate + H+ (R01655, EC 3.5.4.9). Catalysed by methylenetetrahydrofolate dehydrogenase (NADP+) / methenyltetrahydrofolate cyclohydrolase: M1R54_01270; methenyltetrahydrofolate cyclohydrolase: M1R54_04635.
- 5,10-Methenyltetrahydrofolate => 5,10-Methylenetetrahydrofolate. 5,10-Methylenetetrahydrofolate + NADP+ <=> 5,10-Methenyltetrahydrofolate + NADPH (R01220, EC 1.5.1.5). Catalysed by methylenetetrahydrofolate dehydrogenase (NADP+) / methenyltetrahydrofolate cyclohydrolase: M1R54_01270.

Modules complete in this genome
- Phosphate acetyltransferase-acetate kinase pathway, acetyl-CoA => acetate (M00579)
